Protein ubiquitination in Otus sunia

Class: Protein modification. Proteins placed by automatic annotation (unreviewed entries).

Member: small monomeric GTPase (EC 3.6.5.2). Genes: ENSOSUG00000000691.1 (A0A8C8A463)
  GTP + H2O = GDP + phosphate + H(+) [RHEA:19669]
Member: non-specific serine/threonine protein kinase (EC 2.7.11.1). Genes: ENSOSUG00000000839.1 (A0A8C8E4S3)
  L-threonyl-[protein] + ATP = O-phospho-L-threonyl-[protein] + ADP + H(+) [RHEA:46608]
  L-seryl-[protein] + ATP = O-phospho-L-seryl-[protein] + ADP + H(+) [RHEA:17989]
Other members. Genes: ENSOSUG00000000371.1 (A0A8C8A388), ENSOSUG00000000574.1 (A0A8C8A536), ENSOSUG00000001001.1 (A0A8C8A5B8), ENSOSUG00000000048.1 (A0A8C8A5P8), ENSOSUG00000001124.1 (A0A8C8A5S7), ENSOSUG00000000426.1 (A0A8C8A606), ENSOSUG00000000785.1 (A0A8C8A6B4), ENSOSUG00000001422.1 (A0A8C8A6X6), ENSOSUG00000000959.1 (A0A8C8A7D7), ENSOSUG00000000880.1 (A0A8C8A803), ENSOSUG00000001749.1 (A0A8C8A810), ENSOSUG00000001426.1 (A0A8C8A852), ENSOSUG00000000675.1 (A0A8C8A996), ENSOSUG00000001735.1 (A0A8C8AA67), ENSOSUG00000001048.1 (A0A8C8AA91), ENSOSUG00000000983.1 (A0A8C8AA97), ENSOSUG00000002902.1 (A0A8C8ABR1), ENSOSUG00000002955.1 (A0A8C8ABZ8), ENSOSUG00000002726.1 (A0A8C8AD65), ENSOSUG00000002363.1 (A0A8C8AD83), ENSOSUG00000003224.1 (A0A8C8AE21), ENSOSUG00000003341.1 (A0A8C8AEU0), ENSOSUG00000001489.1 (A0A8C8AF35), ENSOSUG00000004103.1 (A0A8C8AF90), ENSOSUG00000004123.1 (A0A8C8AFC0), ENSOSUG00000004171.1 (A0A8C8AGZ6), ENSOSUG00000004808.1 (A0A8C8AHI8), ENSOSUG00000004453.1 (A0A8C8AI22), ENSOSUG00000004825.1 (A0A8C8AJ94), ENSOSUG00000005222.1 (A0A8C8AJE0), ENSOSUG00000004408.1 (A0A8C8AKL5), ENSOSUG00000004516.1 (A0A8C8AKY8), ENSOSUG00000005566.1 (A0A8C8AMY3), ENSOSUG00000000944.1 (A0A8C8AN74), ENSOSUG00000005971.1 (A0A8C8ANB5), ENSOSUG00000006107.1 (A0A8C8AP72), ENSOSUG00000006134.1 (A0A8C8APS3), ENSOSUG00000006510.1 (A0A8C8AQZ8), ENSOSUG00000006225.1 (A0A8C8ASR5), ENSOSUG00000008183.1 (A0A8C8ATS1), ENSOSUG00000008138.1 (A0A8C8AUX1), ENSOSUG00000007009.1 (A0A8C8AVD3), ENSOSUG00000007723.1 (A0A8C8AVE7), ENSOSUG00000008713.1 (A0A8C8AVN6), ENSOSUG00000007401.1 (A0A8C8AVU4), ENSOSUG00000006312.1 (A0A8C8AVX4), ENSOSUG00000007774.1 (A0A8C8AX96), ENSOSUG00000008385.1 (A0A8C8AXY8), ENSOSUG00000002109.1 (A0A8C8AZU6), ENSOSUG00000008525.1 (A0A8C8AZY9), ENSOSUG00000009867.1 (A0A8C8B0M3), ENSOSUG00000008006.1 (A0A8C8B1L5), ENSOSUG00000010436.1 (A0A8C8B2I3), ENSOSUG00000010523.1 (A0A8C8B2W1), ENSOSUG00000010080.1 (A0A8C8B355), ENSOSUG00000009816.1 (A0A8C8B8D2), ENSOSUG00000012381.1 (A0A8C8B916), ENSOSUG00000012332.1 (A0A8C8B953), ENSOSUG00000011968.1 (A0A8C8B9X3), ENSOSUG00000012848.1 (A0A8C8B9Z4), ENSOSUG00000012339.1 (A0A8C8BBD8), ENSOSUG00000012918.1 (A0A8C8BBR0), ENSOSUG00000013325.1 (A0A8C8BBS3), ENSOSUG00000013438.1 (A0A8C8BCD9), ENSOSUG00000014177.1 (A0A8C8BEX7), RNF8 (A0A8C8BEZ2), ENSOSUG00000013630.1 (A0A8C8BF03), ENSOSUG00000014285.1 (A0A8C8BFN2), ENSOSUG00000014308.1 (A0A8C8BFX3), ENSOSUG00000013016.1 (A0A8C8BG36), ENSOSUG00000014101.1 (A0A8C8BG52), ENSOSUG00000014419.1 (A0A8C8BG58), ENSOSUG00000011225.1 (A0A8C8BGY7), ENSOSUG00000013981.1 (A0A8C8BH84), ENSOSUG00000013552.1 (A0A8C8BH85), ENSOSUG00000014679.1 (A0A8C8BHE4), ENSOSUG00000014934.1 (A0A8C8BI42), ENSOSUG00000015499.1 (A0A8C8BK62), ENSOSUG00000015864.1 (A0A8C8BLM6), ENSOSUG00000014835.1 (A0A8C8BM09), ENSOSUG00000015259.1 (A0A8C8BMB5), ENSOSUG00000015351.1 (A0A8C8BMK5), ENSOSUG00000016278.1 (A0A8C8BNA4), ENSOSUG00000015807.1 (A0A8C8BNJ8), ENSOSUG00000015078.1 (A0A8C8BNL9), ENSOSUG00000014864.1 (A0A8C8BNN5), ENSOSUG00000014520.1 (A0A8C8BP37), ENSOSUG00000016072.1 (A0A8C8BP79), ENSOSUG00000014804.1 (A0A8C8BQB5), ENSOSUG00000015710.1 (A0A8C8BRB0), ENSOSUG00000015267.1 (A0A8C8BS92), ENSOSUG00000016045.1 (A0A8C8BSQ5), ENSOSUG00000015491.1 (A0A8C8BT17), ENSOSUG00000015455.1 (A0A8C8BTJ7), ENSOSUG00000015618.1 (A0A8C8BU81), ENSOSUG00000015626.1 (A0A8C8BU90), ENSOSUG00000016252.1 (A0A8C8BWC7), ENSOSUG00000000086.1 (A0A8C8E4A6), ENSOSUG00000000537.1 (A0A8C8E547), ENSOSUG00000001368.1 (A0A8C8E5P4), ENSOSUG00000002326.1 (A0A8C8E5U0), ENSOSUG00000002968.1 (A0A8C8E664), ENSOSUG00000003825.1 (A0A8C8E6P4), ENSOSUG00000006202.1 (A0A8C8E893), ENSOSUG00000006242.1 (A0A8C8E8U4), ENSOSUG00000006961.1 (A0A8C8E9B5), ENSOSUG00000008193.1 (A0A8C8E9N1), ENSOSUG00000008847.1 (A0A8C8EA36), ENSOSUG00000009063.1 (A0A8C8EA82), ENSOSUG00000009246.1 (A0A8C8EAC7), ENSOSUG00000009132.1 (A0A8C8EAT3), ENSOSUG00000010152.1 (A0A8C8EB11), ENSOSUG00000010479.1 (A0A8C8EB92), ENSOSUG00000011745.1 (A0A8C8ECL1), ENSOSUG00000012680.1 (A0A8C8ECS7), ENSOSUG00000013192.1 (A0A8C8ED58), ENSOSUG00000012852.1 (A0A8C8EDE7), ENSOSUG00000012905.1 (A0A8C8EDG1), ENSOSUG00000014503.1 (A0A8C8EE72), ENSOSUG00000014154.1 (A0A8C8EED2), ENSOSUG00000015960.1 (A0A8C8EFF3), ENSOSUG00000016009.1 (A0A8C8EFG7), ENSOSUG00000016041.1 (A0A8C8EFH7), ENSOSUG00000015831.1 (A0A8C8EFQ7)
